Pathway: Lipoic acid metabolism - Corylus avellana (European hazelnut)
KEGG pathway cave00785
Organism: Corylus avellana (European hazelnut) (Eukaryotes > Plants > Eudicots > Birch family)
Projected from a reference pathway through KEGG orthologs, so not all of it need apply to this organism.
Class: Metabolism > Metabolism of cofactors and vitamins

## Pyruvate oxidation, pyruvate => acetyl-CoA (module M00307, complete in this genome)
1) Pyruvate + Thiamin diphosphate => 2-(alpha-Hydroxyethyl)thiamine diphosphate. Pyruvate + Thiamin diphosphate <=> 2-(alpha-Hydroxyethyl)thiamine diphosphate + CO2 (R00014, EC 1.2.4.1). Catalysed by pyruvate dehydrogenase E1 component subunit alpha: 132188266, 132177093; pyruvate dehydrogenase E1 component subunit beta: MAB1 (132179254), 132172408.
2) 2-(alpha-Hydroxyethyl)thiamine diphosphate + Enzyme N6-(lipoyl)lysine <=> [Dihydrolipoyllysine-residue acetyltransferase] S-acetyldihydrolipoyllysine + Thiamin diphosphate (R03270, EC 1.2.4.1). Catalysed by pyruvate dehydrogenase E1 component subunit alpha: 132188266, 132177093; pyruvate dehydrogenase E1 component subunit beta: MAB1, 132172408.
3) [Dihydrolipoyllysine-residue acetyltransferase] S-acetyldihydrolipoyllysine => Acetyl-CoA + Enzyme N6-(dihydrolipoyl)lysine. Acetyl-CoA + Enzyme N6-(dihydrolipoyl)lysine <=> CoA + [Dihydrolipoyllysine-residue acetyltransferase] S-acetyldihydrolipoyllysine (R02569, EC 2.3.1.12). Catalysed by pyruvate dehydrogenase E2 component (dihydrolipoyllysine-residue acetyltransferase): 132187568, LTA3 (132178406), EMB3003 (132183802), LTA2 (132184194).
* Alternative to steps 1-3: Pyruvate => Acetyl-CoA. Pyruvate + CoA + NAD+ <=> Acetyl-CoA + CO2 + NADH + H+ (R00209, EC 1.2.1.104). Catalysed by pyruvate dehydrogenase E1 component subunit alpha: 132188266, 132177093; pyruvate dehydrogenase E1 component subunit beta: MAB1, 132172408; dihydrolipoyl dehydrogenase: MTLPD2 (132162791), 132163379; pyruvate dehydrogenase E2 component (dihydrolipoyllysine-residue acetyltransferase): 132187568, LTA3, EMB3003, LTA2.
4) Enzyme N6-(dihydrolipoyl)lysine <=> Enzyme N6-(lipoyl)lysine. Enzyme N6-(dihydrolipoyl)lysine + NAD+ <=> Enzyme N6-(lipoyl)lysine + NADH + H+ (R07618, EC 1.8.1.4). Catalysed by dihydrolipoyl dehydrogenase: MTLPD2, 132163379.

## Lipoic acid biosynthesis, plants and bacteria, octanoyl-ACP => dihydrolipoyl-E2/H (module M00881, complete in this genome)
1) Octanoyl-[acp] => [Lipoyl-carrier protein E2]-N6-octanoyl-L-lysine. Octanoyl-[acp] + Lipoyl-carrier protein E2 <=> [Lipoyl-carrier protein E2]-N6-octanoyl-L-lysine + Acyl-carrier protein (R12427, EC 2.3.1.181). Catalysed by lipoyl(octanoyl) transferase: 132184818.
2) [Lipoyl-carrier protein E2]-N6-octanoyl-L-lysine => Enzyme N6-(dihydrolipoyl)lysine. [Lipoyl-carrier protein E2]-N6-octanoyl-L-lysine + [Fe-S] cluster scaffold protein carrying a [4Fe-4S]2+ cluster + 2 S-Adenosyl-L-methionine + 2 Reduced [2Fe-2S] ferredoxin + 8 H+ <=> Enzyme N6-(dihydrolipoyl)lysine + [Fe-S] cluster scaffold protein + 2 Hydrogen sulfide + 4 Fe2+ + 2 L-Methionine + 2 5'-Deoxyadenosine + 2 Oxidized [2Fe-2S] ferredoxin (R12423, EC 2.8.1.8). Catalysed by lipoyl synthase: 132177834, 132181076.
3) From the substrate of step 1: Octanoyl-[acp] => [Glycine cleavage system H]-N6-octanoyl-L-lysine. Octanoyl-[acp] + Glycine cleavage system H <=> [Glycine cleavage system H]-N6-octanoyl-L-lysine + Acyl-carrier protein (R12428, EC 2.3.1.181). Catalysed by lipoyl(octanoyl) transferase: 132184818; lipoyl(octanoyl) transferase 2: LIP2 (132163994).
4) [Glycine cleavage system H]-N6-octanoyl-L-lysine => Dihydrolipoylprotein. [Glycine cleavage system H]-N6-octanoyl-L-lysine + [Fe-S] cluster scaffold protein carrying a [4Fe-4S]2+ cluster + 2 S-Adenosyl-L-methionine + 2 Reduced [2Fe-2S] ferredoxin + 8 H+ <=> Dihydrolipoylprotein + [Fe-S] cluster scaffold protein + 2 Hydrogen sulfide + 4 Fe2+ + 2 L-Methionine + 2 5'-Deoxyadenosine + 2 Oxidized [2Fe-2S] ferredoxin (R12424, EC 2.8.1.8). Catalysed by lipoyl synthase: 132177834, 132181076.

## Glycine cleavage system (module M00621, complete in this genome)
1) Glycine + Lipoylprotein <=> [Protein]-S8-aminomethyldihydrolipoyllysine + CO2 (R03425, EC 1.4.4.2). Catalysed by glycine cleavage system P protein (glycine dehydrogenase): GLDP2 (132183751).
2) [Protein]-S8-aminomethyldihydrolipoyllysine + Tetrahydrofolate <=> Dihydrolipoylprotein + 5,10-Methylenetetrahydrofolate + Ammonia (R04125, EC 2.1.2.10). Catalysed by glycine cleavage system T protein (aminomethyltransferase): 132172457.
3) Dihydrolipoylprotein <=> Lipoylprotein. Dihydrolipoylprotein + NAD+ <=> Lipoylprotein + NADH + H+ (R03815, EC 1.8.1.4). Catalysed by dihydrolipoyl dehydrogenase: MTLPD2, 132163379.
4) From the substrate of step 2: Glycine + Tetrahydrofolate => Ammonia + 5,10-Methylenetetrahydrofolate. Glycine + Tetrahydrofolate + NAD+ <=> 5,10-Methylenetetrahydrofolate + Ammonia + CO2 + NADH + H+ (R01221, EC 1.4.1.27). Catalysed by glycine cleavage system P protein (glycine dehydrogenase): GLDP2; dihydrolipoyl dehydrogenase: MTLPD2, 132163379; glycine cleavage system T protein (aminomethyltransferase): 132172457; glycine cleavage system H protein: 132171288, 132174968.

## Further reactions
* Links Enzyme N6-(dihydrolipoyl)lysine + 2-Methylpropanoyl-CoA and [Dihydrolipoyllysine-residue (2-methylpropanoyl)transferase] S-(2-methylpropanoyl)dihydrolipoyllysine. 2-Methylpropanoyl-CoA + Enzyme N6-(dihydrolipoyl)lysine <=> CoA + [Dihydrolipoyllysine-residue (2-methylpropanoyl)transferase] S-(2-methylpropanoyl)dihydrolipoyllysine (R02662, EC 2.3.1.168). Catalysed by 2-oxoisovalerate dehydrogenase E2 component (dihydrolipoyl transacylase): BCE2 (132180481).
* Links Enzyme N6-(dihydrolipoyl)lysine + (S)-2-Methylbutanoyl-CoA and [Dihydrolipoyllysine-residue (2-methylpropanoyl)transferase] S-(2-methylbutanoyl)dihydrolipoyllysine. (S)-2-Methylbutanoyl-CoA + Enzyme N6-(dihydrolipoyl)lysine <=> CoA + [Dihydrolipoyllysine-residue (2-methylpropanoyl)transferase] S-(2-methylbutanoyl)dihydrolipoyllysine (R03174, EC 2.3.1.168). Catalysed by 2-oxoisovalerate dehydrogenase E2 component (dihydrolipoyl transacylase): BCE2.
* Links Enzyme N6-(dihydrolipoyl)lysine + 3-Methylbutanoyl-CoA and [Dihydrolipoyllysine-residue (2-methylpropanoyl)transferase] S-(3-methylbutanoyl)dihydrolipoyllysine. 3-Methylbutanoyl-CoA + Enzyme N6-(dihydrolipoyl)lysine <=> CoA + [Dihydrolipoyllysine-residue (2-methylpropanoyl)transferase] S-(3-methylbutanoyl)dihydrolipoyllysine (R04097, EC 2.3.1.168). Catalysed by 2-oxoisovalerate dehydrogenase E2 component (dihydrolipoyl transacylase): BCE2.
* 2-Oxoglutarate + Thiamin diphosphate => 3-Carboxy-1-hydroxypropyl-ThPP. 2-Oxoglutarate + Thiamin diphosphate <=> 3-Carboxy-1-hydroxypropyl-ThPP + CO2 (R00621, EC 1.2.4.2). Catalysed by 2-oxoglutarate dehydrogenase E1 component: 132186260.
* 3-Carboxy-1-hydroxypropyl-ThPP + Enzyme N6-(lipoyl)lysine <=> [Dihydrolipoyllysine-residue succinyltransferase] S-succinyldihydrolipoyllysine + Thiamin diphosphate (R03316, EC 1.2.4.2). Catalysed by 2-oxoglutarate dehydrogenase E1 component: 132186260.
* Links Thiamin diphosphate + 3-Methyl-2-oxobutanoic acid and 2-Methyl-1-hydroxypropyl-ThPP. 3-Methyl-2-oxobutanoic acid + Thiamin diphosphate <=> 2-Methyl-1-hydroxypropyl-ThPP + CO2 (R07599, EC 1.2.4.4). Catalysed by 2-oxoisovalerate dehydrogenase E1 component subunit alpha: 132165946, 132166465, 132184978; 2-oxoisovalerate dehydrogenase E1 component subunit beta: 132164589.
* Links 2-Methyl-1-hydroxypropyl-ThPP + Enzyme N6-(lipoyl)lysine and Thiamin diphosphate + [Dihydrolipoyllysine-residue (2-methylpropanoyl)transferase] S-(2-methylpropanoyl)dihydrolipoyllysine. 2-Methyl-1-hydroxypropyl-ThPP + Enzyme N6-(lipoyl)lysine <=> [Dihydrolipoyllysine-residue (2-methylpropanoyl)transferase] S-(2-methylpropanoyl)dihydrolipoyllysine + Thiamin diphosphate (R07600, EC 1.2.4.4). Catalysed by 2-oxoisovalerate dehydrogenase E1 component subunit alpha: 132165946, 132166465, 132184978; 2-oxoisovalerate dehydrogenase E1 component subunit beta: 132164589.
* Links Thiamin diphosphate + 4-Methyl-2-oxopentanoate and 3-Methyl-1-hydroxybutyl-ThPP. 4-Methyl-2-oxopentanoate + Thiamin diphosphate <=> 3-Methyl-1-hydroxybutyl-ThPP + CO2 (R07601, EC 1.2.4.4). Catalysed by 2-oxoisovalerate dehydrogenase E1 component subunit alpha: 132165946, 132166465, 132184978; 2-oxoisovalerate dehydrogenase E1 component subunit beta: 132164589.
* Links 3-Methyl-1-hydroxybutyl-ThPP + Enzyme N6-(lipoyl)lysine and Thiamin diphosphate + [Dihydrolipoyllysine-residue (2-methylpropanoyl)transferase] S-(3-methylbutanoyl)dihydrolipoyllysine. 3-Methyl-1-hydroxybutyl-ThPP + Enzyme N6-(lipoyl)lysine <=> [Dihydrolipoyllysine-residue (2-methylpropanoyl)transferase] S-(3-methylbutanoyl)dihydrolipoyllysine + Thiamin diphosphate (R07602, EC 1.2.4.4). Catalysed by 2-oxoisovalerate dehydrogenase E1 component subunit alpha: 132165946, 132166465, 132184978; 2-oxoisovalerate dehydrogenase E1 component subunit beta: 132164589.
* Links Thiamin diphosphate + (S)-3-Methyl-2-oxopentanoic acid and 2-Methyl-1-hydroxybutyl-ThPP. (S)-3-Methyl-2-oxopentanoic acid + Thiamin diphosphate <=> 2-Methyl-1-hydroxybutyl-ThPP + CO2 (R07603, EC 1.2.4.4). Catalysed by 2-oxoisovalerate dehydrogenase E1 component subunit alpha: 132165946, 132166465, 132184978; 2-oxoisovalerate dehydrogenase E1 component subunit beta: 132164589.
* Links 2-Methyl-1-hydroxybutyl-ThPP + Enzyme N6-(lipoyl)lysine and Thiamin diphosphate + [Dihydrolipoyllysine-residue (2-methylpropanoyl)transferase] S-(2-methylbutanoyl)dihydrolipoyllysine. 2-Methyl-1-hydroxybutyl-ThPP + Enzyme N6-(lipoyl)lysine <=> [Dihydrolipoyllysine-residue (2-methylpropanoyl)transferase] S-(2-methylbutanoyl)dihydrolipoyllysine + Thiamin diphosphate (R07604, EC 1.2.4.4). Catalysed by 2-oxoisovalerate dehydrogenase E1 component subunit alpha: 132165946, 132166465, 132184978; 2-oxoisovalerate dehydrogenase E1 component subunit beta: 132164589.
* [Dihydrolipoyllysine-residue succinyltransferase] S-glutaryldihydrolipoyllysine => Enzyme N6-(dihydrolipoyl)lysine + Glutaryl-CoA. Glutaryl-CoA + Enzyme N6-(dihydrolipoyl)lysine <=> CoA + [Dihydrolipoyllysine-residue succinyltransferase] S-glutaryldihydrolipoyllysine (R02571, EC 2.3.1.61). Catalysed by 2-oxoglutarate dehydrogenase E2 component (dihydrolipoamide succinyltransferase): 132176142, 132182385, 132172141, 132174562.
* [Dihydrolipoyllysine-residue succinyltransferase] S-succinyldihydrolipoyllysine => Succinyl-CoA + Enzyme N6-(dihydrolipoyl)lysine. Succinyl-CoA + Enzyme N6-(dihydrolipoyl)lysine <=> CoA + [Dihydrolipoyllysine-residue succinyltransferase] S-succinyldihydrolipoyllysine (R02570, EC 2.3.1.61). Catalysed by 2-oxoglutarate dehydrogenase E2 component (dihydrolipoamide succinyltransferase): 132176142, 132182385, 132172141, 132174562.

## Modules complete in this genome
* Glycine cleavage system (M00621)
* Pyruvate oxidation, pyruvate => acetyl-CoA (M00307)
* Lipoic acid biosynthesis, plants and bacteria, octanoyl-ACP => dihydrolipoyl-E2/H (M00881)
* Lipoic acid biosynthesis, eukaryotes, octanoyl-ACP => dihydrolipoyl-H (M00882)
